Organism: Cenchrus purpureus
Source: MapMan bin assignment (PLAZA 5.0)

Genes assigned to this bin (2):
- GWHGAORA033154
- GWHGAORA041819

MapMan bin: Cell cycle organisation > mitosis and meiosis > meiotic recombination > DNA strand exchange > RPA presynaptic filament assembly factor complex > component RPA3
Identifier: 13.3.5.4.4.3
Parent bin: Cell cycle organisation > mitosis and meiosis > meiotic recombination > DNA strand exchange > RPA presynaptic filament assembly factor complex
